Organism: Pan troglodytes

Receptors in cell-cell communication lists:
- ACVR1B: listed by ConnectomeDB2025; inferred from the human pair; PMID 12414726
- ACVR1C: listed by ConnectomeDB2025; inferred from the human pair; PMID 16845371
- ACVR2A: listed by ConnectomeDB2025; inferred from the human pair; PMID 12414726, 35643319
- ACVR2B: listed by ConnectomeDB2025; inferred from the human pair; PMID 12414726
- TGFBR1: listed by ConnectomeDB2025; inferred from the human pair; PMID 16845371

Ligand: GDF11